Pathway: Cationic antimicrobial peptide (CAMP) resistance - Levilactobacillus zymae
KEGG pathway lzy01503
Organism: Levilactobacillus zymae (Prokaryotes > Bacteria > Bacilli > Levilactobacillus)
Derived from the reference map by orthology, which does not show that the pathway is active here.
Class: Human Diseases > Drug resistance: antimicrobial

[Interactions and regulation (reference wiring, genes placed by orthology)]
LZ3411_1099 [dltD]/LZ3411_1139 [dltD] binds LZ3411_1097 [dltB].
LZ3411_1098 [dltC] binds D-Alanine.

[Genes]
LZ3411_1114: N-acetylmuramoyl-L-alanine amidase [K01448; EC 3.5.1.28]
LZ3411_0040: Serine protease, DegP/HtrA, do-like [K04771; EC 3.4.21.107]
LZ3411_1096: D-alanine--poly(phosphoribitol) ligase subunit 1 [K03367; EC 6.1.1.13]
LZ3411_1097: D-alanyl transfer protein DltB [K03739]
LZ3411_1098: D-alanine--poly(phosphoribitol) ligase subunit 2 [K14188; EC 6.1.1.13]
LZ3411_1099: Poly(glycerophosphate chain) D-alanine transfer protein DltD [K03740]
LZ3411_1139: Poly(glycerophosphate chain) D-alanine transfer protein DltD [K03740]
LZ3411_0616: L-O-lysylphosphatidylglycerol synthase [K14205; EC 2.3.2.3]
